Organism: Paraburkholderia acidisoli. Proteins placed by automatic annotation (unreviewed entries).

Sub-pathway: L-serine from 3-phospho-D-glycerate
Step 2 of 3: phosphoserine transaminase (EC 2.6.1.52). Genes: serC (FAZ98_09825, A0A7Z2GID3)
  O-phospho-L-serine + 2-oxoglutarate = 3-phosphooxypyruvate + L-glutamate [RHEA:14329]
  4-(phosphooxy)-L-threonine + 2-oxoglutarate = (R)-3-hydroxy-2-oxo-4-phosphooxybutanoate + L-glutamate [RHEA:16573]
Step 3 of 3: phosphoserine phosphatase (EC 3.1.3.3). Genes: serB (FAZ98_07245, A0A7Z2GGU5)
  O-phospho-L-serine + H2O = L-serine + phosphate [RHEA:21208]
  O-phospho-D-serine + H2O = D-serine + phosphate [RHEA:24873]

Pathway: L-serine biosynthesis (amino-acid biosynthesis) in Paraburkholderia acidisoli.
